KBase model GCF_000223905.1: Pentose phosphate pathway
Organism: Haloarcula hispanica ATCC 33960
15 reactions and 13 genes.
The model file names no subsystems; reactions are grouped by the subsystem or pathway that their identifiers have in BiGG, VMH, KEGG or MetaCyc, so a group may be only a fragment of its pathway.

1. D-gluconate hydro-lyase (2-dehydro-3-deoxy-D-gluconate-forming), EC 4.2.1.140, 4.2.1.39
   GLCN -> H2O + 2-keto-3-deoxygluconate  (cytosol)
   Genes: dgoD [HAH_RS17980] and HAH_RS06215 and dgoD [HAH_RS16680] and dgoD [HAH_RS01555]

2. ATP:2-dehydro-3-deoxy-D-gluconate 6-phosphotransferase, EC 2.7.1.178, 2.7.1.45
   ATP + 2-keto-3-deoxygluconate <-> ADP + H+ + 2-Keto-3-deoxy-6-phosphogluconate  (cytosol)
   Genes: kdgK1 [HAH_RS06105] and HAH_RS14475

3. 2-dehydro-3-deoxy-D-gluconate-6-phosphate D-glyceraldehyde-3-phosphate-lyase, EC 4.1.2.-, 4.1.2.14
   2-Keto-3-deoxy-6-phosphogluconate <-> Pyruvate + Glyceraldehyde3-phosphate  (cytosol)
   Genes: HAH_RS01865

4. 2-deoxy-D-ribose-5-phosphate acetaldehyde-lyase (D-glyceraldehyde-3-phosphate-forming), EC 4.1.2.4
   deoxyribose-5-phosphate <-> Acetaldehyde + Glyceraldehyde3-phosphate  (cytosol)
   Genes: deoC [HAH_RS03190]

5. Sedoheptulose-7-phosphate:D-glyceraldehyde-3-phosphate glycolaldehyde transferase, EC 2.2.1.1
   Glyceraldehyde3-phosphate + Sedoheptulose7-phosphate -> ribose-5-phosphate + D-Xylulose5-phosphate  (cytosol)

6. D-ribose-5-phosphate aldose-ketose-isomerase, EC 5.3.1.6
   ribose-5-phosphate <-> D-Ribulose5-phosphate  (cytosol)
   Genes: rpiA [HAH_RS14575]

7. ATP:D-ribose 5-phosphotransferase, EC 2.7.1.15
   ATP + D-Ribose <-> ADP + H+ + ribose-5-phosphate  (cytosol)
   Genes: HAH_RS04825

8. ATP:D-ribose-5-phosphate diphosphotransferase, EC 2.7.6.1
   ATP + ribose-5-phosphate <-> AMP + H+ + PRPP  (cytosol)
   Genes: HAH_RS14840

9. D-Ribulose-5-phosphate 3-epimerase, EC 5.1.3.1
   D-Xylulose5-phosphate -> D-Ribulose5-phosphate  (cytosol)

10. beta-D-Glucose:NAD+ 1-oxoreductase, EC 1.1.1.118, 1.1.1.47
   NAD + beta-D-Glucose <-> NADH + H+ + Gluconolactone  (cytosol)
   Genes: HAH_RS03775 and HAH_RS16670 and HAH_RS07535

11. beta-D-Glucose:NADP+ 1-oxoreductase, EC 1.1.1.119, 1.1.1.47
   NADP + beta-D-Glucose <-> NADPH + H+ + Gluconolactone  (cytosol)
   Genes: HAH_RS03775 and HAH_RS16670 and HAH_RS07535

12. Deoxyribokinase, EC 2.7.1.15
   ADP + H+ + deoxyribose-5-phosphate <-> ATP + Thyminose  (cytosol)
   Genes: HAH_RS04825

13. 6-Phospho-D-gluconate:NADP+ 2-oxidoreductase (decarboxylating), EC 1.1.1.351, 1.1.1.44
   NADP + 6-Phospho-D-gluconate -> NADPH + CO2 + D-Ribulose5-phosphate  (cytosol)
   Genes: gnd [HAH_RS12935]

14. 2-Deoxy-D-ribose 1-phosphate 1,5-phosphomutase, EC 5.4.2.7
   deoxyribose-5-phosphate -> deoxyribose-1-phosphate  (cytosol)

15. sedoheptulose-7-phosphate:D-glyceraldehyde-3-phosphate glyceronetransferase, EC 2.2.1.2
   D-fructose-6-phosphate + D-Erythrose4-phosphate -> Glyceraldehyde3-phosphate + Sedoheptulose7-phosphate  (cytosol)

Genes: dgoD, HAH_RS06215, HAH_RS03775, HAH_RS16670, HAH_RS07535, HAH_RS01865, rpiA, HAH_RS04825, kdgK1, HAH_RS14475, deoC, HAH_RS14840, gnd